Multi-process regulation > Rop-GTPase regulatory system
Avicennia marina, MapMan bin assignment (PLAZA 5.0)

Identifier: 27.4
Parent bin: Multi-process regulation
Child terms with annotated genes: Multi-process regulation > Rop-GTPase regulatory system > small GTPase (ROP) (14); Multi-process regulation > Rop-GTPase regulatory system > ROP-activating protein (RopGAP) (12); Multi-process regulation > Rop-GTPase regulatory system > RopGEF guanine nucleotide exchange factor activities (18); Multi-process regulation > Rop-GTPase regulatory system > guanine nucleotide dissociation inhibitor (RopGDI) (5); Multi-process regulation > Rop-GTPase regulatory system > ROP GTPase effector activities (30); Multi-process regulation > Rop-GTPase regulatory system > GTPase interactive protein kinase (NCRK) (2); Multi-process regulation > Rop-GTPase regulatory system > GTPase interactive protein kinase (RBK/RRK) (7)

Multi-process regulation > Rop-GTPase regulatory system > small GTPase (ROP) (14):
MSTRG.10617 MSTRG.11417 MSTRG.1176 MSTRG.15582 MSTRG.19994 MSTRG.23105 MSTRG.23396 MSTRG.25263 MSTRG.2729 MSTRG.27640 MSTRG.4943 MSTRG.5451 MSTRG.6011 MSTRG.7377

Multi-process regulation > Rop-GTPase regulatory system > ROP-activating protein (RopGAP) (12):
- MSTRG.10374
- MSTRG.17379
- MSTRG.17425
- MSTRG.17634
- MSTRG.17704
- MSTRG.18199
- MSTRG.18463
- MSTRG.18763
- MSTRG.21037
- MSTRG.21346
- MSTRG.22175
- MSTRG.5856

Multi-process regulation > Rop-GTPase regulatory system > RopGEF guanine nucleotide exchange factor activities (18):
- MSTRG.19959
- MSTRG.24227
- MSTRG.11850
- MSTRG.8289
- MSTRG.252
- MSTRG.5624
- MSTRG.17264
- MSTRG.9466
- MSTRG.16937
- MSTRG.14902
- MSTRG.22665
- MSTRG.6009
- MSTRG.21739
- MSTRG.22357
- MSTRG.19050
- MSTRG.8984
- MSTRG.10241
- MSTRG.25755

Multi-process regulation > Rop-GTPase regulatory system > guanine nucleotide dissociation inhibitor (RopGDI) (5):
MSTRG.14613, MSTRG.13117, MSTRG.15779, MSTRG.16028, MSTRG.17506

Multi-process regulation > Rop-GTPase regulatory system > ROP GTPase effector activities (30):
MSTRG.10298 MSTRG.1044 MSTRG.12848 MSTRG.1286 MSTRG.13156 MSTRG.14646 MSTRG.15970 MSTRG.16092 MSTRG.16698 MSTRG.17858 MSTRG.18336 MSTRG.19139 MSTRG.20200 MSTRG.21148 MSTRG.21477 MSTRG.22231 MSTRG.238 MSTRG.24363 MSTRG.24594 MSTRG.25048 MSTRG.26725 MSTRG.27751 MSTRG.328 MSTRG.4867 MSTRG.6503
MSTRG.6718 MSTRG.7094 MSTRG.7235 MSTRG.8213 MSTRG.8981

Multi-process regulation > Rop-GTPase regulatory system > GTPase interactive protein kinase (NCRK) (2):
- MSTRG.18673
- MSTRG.21110

Multi-process regulation > Rop-GTPase regulatory system > GTPase interactive protein kinase (RBK/RRK) (7):
MSTRG.2601, MSTRG.10035, MSTRG.23383, MSTRG.6227, MSTRG.19713, MSTRG.3725, MSTRG.18205
